Riboflavin biosynthesis in Gigaspora margarita

Class: Cofactor biosynthesis. Proteins placed by automatic annotation (unreviewed entries).

Sub-pathway: 2-hydroxy-3-oxobutyl phosphate from D-ribulose 5-phosphate
Step 1 of 1: 3,4-dihydroxy-2-butanone-4-phosphate synthase (EC 4.1.99.12). Genes: F8M41_025880 (A0A8H3XHX1)
  D-ribulose 5-phosphate = (2S)-2-hydroxy-3-oxobutyl phosphate + formate + H(+) [RHEA:18457]

Sub-pathway: riboflavin from 2-hydroxy-3-oxobutyl phosphate and 5-amino-6-(D-ribitylamino)uracil
Step 1 of 2: 6,7-dimethyl-8-ribityllumazine synthase (EC 2.5.1.78). Genes: F8M41_001005 (A0A8H4AZA9)
  (2S)-2-hydroxy-3-oxobutyl phosphate + 5-amino-6-(D-ribitylamino)uracil = 6,7-dimethyl-8-(1-D-ribityl)lumazine + phosphate + 2 H2O + H(+) [RHEA:26152]
